IMP biosynthesis via salvage pathway in Lactobacillus helveticus CIRM-BIA 953

Class: Purine metabolism. Proteins placed by automatic annotation (unreviewed entries).

Sub-pathway: IMP from hypoxanthine
Step 1 of 1: hypoxanthine phosphoribosyltransferase (EC 2.4.2.8). Genes: LHCIRMBIA953_00805 (U4QC93), LHCIRMBIA953_02146 (U4QKY8)
  IMP + diphosphate = hypoxanthine + 5-phospho-alpha-D-ribose 1-diphosphate [RHEA:17973]
  GMP + diphosphate = guanine + 5-phospho-alpha-D-ribose 1-diphosphate [RHEA:25424]
Step 1 of 1: hypoxanthine phosphoribosyltransferase (EC 2.4.2.8). Genes: LHCIRMBIA953_01969 (U4QNB3)
  GMP + diphosphate = guanine + 5-phospho-alpha-D-ribose 1-diphosphate [RHEA:25424]
  IMP + diphosphate = hypoxanthine + 5-phospho-alpha-D-ribose 1-diphosphate [RHEA:17973]
